L-methionine biosynthesis via salvage pathway in Bifidobacterium parmae

Class: Amino-acid biosynthesis. Proteins placed by automatic annotation (unreviewed entries).

Other members. Genes: Uis4E_0276 (A0A2N5J5Z5)
